Peptidoglycan recycling in Aureimonas phyllosphaerae

Class: Cell wall biogenesis. Proteins placed by automatic annotation (unreviewed entries).

Member: anhydro-N-acetylmuramic acid kinase (EC 2.7.1.170). Genes: anmK (GGR05_000572, A0A7W6BM78)
  1,6-anhydro-N-acetyl-beta-muramate + ATP + H2O = N-acetyl-D-muramate 6-phosphate + ADP + H(+) [RHEA:24952]
